S-adenosyl-L-methionine biosynthesis in Aciduliprofundum boonei T469

Class: Amino-acid biosynthesis. Proteins placed by automatic annotation (unreviewed entries).

Sub-pathway: S-adenosyl-L-methionine from L-methionine
Step 1 of 1: methionine adenosyltransferase (EC 2.5.1.6). Genes: mat (Aboo_1293, B5ICM2)
  L-methionine + ATP + H2O = S-adenosyl-L-methionine + phosphate + diphosphate [RHEA:21080]
